MapMan bin: Photosynthesis > photophosphorylation > cytochrome b6/f complex > Rieske iron-sulfur component PetC
Species: Cardamine hirsuta
Database: MapMan bin assignment (PLAZA 5.0)
Identifier: 1.1.2.3
Parent bin: Photosynthesis > photophosphorylation > cytochrome b6/f complex

Genes assigned to this bin (1):
- CARHR251730
